Organism: Granulicella aggregans. Proteins placed by automatic annotation (unreviewed entries).

Sub-pathway: protein N(6)-(lipoyl)lysine from octanoyl-[acyl-carrier-protein]
Step 1 of 2: lipoyl(octanoyl) transferase (EC 2.3.1.181). Genes: lipB (HDF16_001940, A0A7W7ZC95)
  octanoyl-[ACP] + L-lysyl-[protein] = N(6)-octanoyl-L-lysyl-[protein] + holo-[ACP] + H(+) [RHEA:17665]
Step 2 of 2: lipoyl synthase (EC 2.8.1.8). Genes: lipA (HDF16_001787, A0A7W7ZC88)
  [[Fe-S] cluster scaffold protein carrying a second [4Fe-4S](2+) cluster] + N(6)-octanoyl-L-lysyl-[protein] + 2 oxidized [2Fe-2S]-[ferredoxin] + 2 S-adenosyl-L-methionine + 4 H(+) = [[Fe-S] cluster scaffold protein] + N(6)-[(R)-dihydrolipoyl]-L-lysyl-[protein] + 4 Fe(3+) + 2 hydrogen sulfide + 2 5'-deoxyadenosine + 2 L-methionine + 2 reduced [2Fe-2S]-[ferredoxin] [RHEA:16585]

Pathway: protein lipoylation via endogenous pathway (protein modification) in Granulicella aggregans.
